Sulfur metabolism - Rhodopirellula sp. P2
KEGG pathway rhoi00920
Organism: Rhodopirellula sp. P2 (Prokaryotes > Bacteria > Planctomycetota > Rhodopirellula)
Projected from a reference pathway through KEGG orthologs, so not all of it need apply to this organism.
Only part of this genome's gene assignments is listed here.
Class: Metabolism > Energy metabolism

Sulfur is an essential element for life and the metabolism of organic sulfur compounds plays an important role in the global sulfur cycle. Sulfur occurs in various oxidation states ranging from +6 in sulfate to -2 in sulfide (H2S). Sulfate reduction can occur in both an energy consuming assimilatory pathway and an energy producing dissimilatory pathway. The assimilatory pathway, which is found in a wide range of organisms, produces reduced sulfur compounds for the biosynthesis of S-containing amino acids and does not lead to direct excretion of sulfide. In the dissimilatory pathway, which is restricted to obligatory anaerobic bacterial and archaeal lineages, sulfate (or sulfur) is the terminal electron acceptor of the respiratory chain producing large quantities of inorganic sulfide. Both pathways start from the activation of sulfate by reaction with ATP to form adenylyl sulfate (APS). In the assimilatory pathway APS is converted to 3'-phosphoadenylyl sulfate (PAPS) and then reduced to sulfite, and sulfite is further reduced to sulfide by the assimilatory sulfite reductase. In the dissimilatory pathway APS is directly reduced to sulfite, and sulfite is further reduced to sulfide by the dissimilatory sulfite reductase. The capacity for oxidation of sulfur is quite widespread among bacteria and archaea, comprising phototrophs and chemolithoautotrophs. The SOX (sulfur-oxidation) system is a well-known sulfur oxidation pathway and is found in both photosynthetic and non-photosynthetic sulfur-oxidizing bacteria. Green sulfur bacteria and purple sulfur bacteria carry out anoxygenic photosynthesis with reduced sulfur compounds such as sulfide and elemental sulfur, as well as thiosulfate (in some species with the SOX system), as the electron donor for photoautotrophic growth. In some chemolithoautotrophic sulfur oxidizers (such as Thiobacillus denitrificans), it has been suggested that dissimilatory sulfur reduction enzymes operate in the reverse direction, forming a sulfur oxidation pathway from sulfite to APS and then to sulfate.

Assimilatory sulfate reduction, sulfate => H2S (module M00176, complete in this genome)
1. Sulfate <=> Adenylyl sulfate. ATP + Sulfate <=> Diphosphate + Adenylyl sulfate (R00529, EC 2.7.7.4). Catalysed by bifunctional enzyme CysN/CysC: cysN (PSR62_07690); sulfate adenylyltransferase subunit 2: cysD (PSR62_07685).
2. Adenylyl sulfate => 3'-Phosphoadenylyl sulfate. ATP + Adenylyl sulfate <=> ADP + 3'-Phosphoadenylyl sulfate (R00509, EC 2.7.1.25). Catalysed by adenylylsulfate kinase: cysC (PSR62_11720); bifunctional enzyme CysN/CysC: cysN.
3. 3'-Phosphoadenylyl sulfate => Sulfite. Thioredoxin + 3'-Phosphoadenylyl sulfate <=> Thioredoxin disulfide + Sulfite + Adenosine 3',5'-bisphosphate (R02021, EC 1.8.4.8). Catalysed by phosphoadenosine phosphosulfate reductase: PSR62_09590.
4. Sulfite <=> Hydrogen sulfide. Hydrogen sulfide + 3 NADP+ + 3 H2O <=> Sulfite + 3 NADPH + 3 H+ (R00858, EC 1.8.1.2). Catalysed by sulfite reductase (NADPH) flavoprotein alpha-component: PSR62_21895. Alternatively: Hydrogen sulfide + 6 Oxidized ferredoxin + 3 H2O <=> Sulfite + 6 Reduced ferredoxin + 6 H+ (R00859, EC 1.8.7.1). Catalysed by sulfite reductase (ferredoxin): PSR62_08635, PSR62_18860.

Cysteine biosynthesis, serine => cysteine (module M00021, complete in this genome)
1. L-Serine => O-Acetyl-L-serine. L-Serine + Acetyl-CoA <=> O-Acetyl-L-serine + CoA (R00586, EC 2.3.1.30). Catalysed by serine O-acetyltransferase: PSR62_13765.
2. O-Acetyl-L-serine + Hydrogen sulfide => L-Cysteine. O-Acetyl-L-serine + Hydrogen sulfide <=> L-Cysteine + Acetate (R00897, EC 2.5.1.47). Catalysed by cysteine synthase: PSR62_03365, cysK (PSR62_09725).

Further reactions
Thiosulfate => Tetrathionate. 2 Thiosulfate + 2 Ferricytochrome c <=> Tetrathionate + 2 Ferrocytochrome c (R00029, EC 1.8.2.2). Catalysed by thiosulfate dehydrogenase: PSR62_00955.
3'-Phosphoadenylyl sulfate => Adenylyl sulfate. 3'-Phosphoadenylyl sulfate + H2O <=> Adenylyl sulfate + Orthophosphate (R00508, EC 3.1.3.7). Catalysed by bifunctional oligoribonuclease and PAP phosphatase NrnA: PSR62_07105.
O-Succinyl-L-homoserine + Hydrogen sulfide => Succinate + L-Homocysteine. O-Succinyl-L-homoserine + Hydrogen sulfide <=> L-Homocysteine + Succinate (R01288, EC 2.5.1.48). Catalysed by cystathionine gamma-synthase: PSR62_10750.
L-Homoserine => O-Succinyl-L-homoserine. Succinyl-CoA + L-Homoserine <=> CoA + O-Succinyl-L-homoserine (R01777, EC 2.3.1.46). Catalysed by homoserine O-acetyltransferase/O-succinyltransferase: PSR62_07220.

Modules complete in this genome
Cysteine biosynthesis, serine => cysteine (M00021)
Assimilatory sulfate reduction, sulfate => H2S (M00176)
